POSTN: predicted functional interactions
Reactome functional interaction network. Organism: Homo sapiens.

- POSTN has a predicted functional interaction (classifier score) with COL1A1 (0.93), COL1A2 (0.93), COL3A1 (0.92), COL5A1 (0.90), COL5A2 (0.93), COL6A3 (0.90), FAP (0.89).